Agtr2
Organism: Rattus norvegicus
Protein name: Type-2 angiotensin II receptor

Ligands in cell-cell communication lists:
1. Agt (Angiotensinogen): listed by ConnectomeDB2025; inferred from the human pair; PMID 17138938, 21464395, 2775266, 37540598, 8185599
2. Timp3 (Metalloproteinase inhibitor 3): listed by ConnectomeDB2025; inferred from the human pair; PMID 18344519